Isopentenyl diphosphate biosynthesis via mevalonate pathway in Arabis nemorensis

Class: Isoprenoid biosynthesis. Proteins placed by automatic annotation (unreviewed entries).

Sub-pathway: isopentenyl diphosphate from (R)-mevalonate
Step 1 of 3: mevalonate kinase (EC 2.7.1.36). Genes: ANE_LOCUS25718 (A0A565CNY8)
  (R)-mevalonate + ATP = (R)-5-phosphomevalonate + ADP + H(+) [RHEA:17065]

Not placed at a step:
Other members. Genes: ANE_LOCUS3704 (A0A565AXC2), ANE_LOCUS24929 (A0A565CLD8)
